# Hydroxymethylglutaryl-CoA synthase, mitochondrial (HMGCS2, UniProt Q2KIE6)

Organism: Bos taurus
EC: 2.3.3.10

## Function
This enzyme condenses acetyl-CoA with acetoacetyl-CoA to form HMG-CoA, which is the substrate for HMG-CoA reductase.

## Reactions catalysed
Acetyl-CoA + Acetoacetyl-CoA + Water => 3-Hydroxy-3-methylglutaryl-CoA + Coenzyme A